MEPE
Organism: Homo sapiens
Evidence: text mining, prediction, high-throughput screens or automatic expansion of pathway diagrams; not curated as such by hand
Identifier: Q9NQ76
Protein name: Matrix extracellular phosphoglycoprotein

Text-mined or predicted regulation:
1. TAL1 (T-cell acute lymphocytic leukemia protein 1) induces transcription of MEPE [ExTRI; PMID 21312267]
2. Transcription factors without a cited paper, each regulates transcription of MEPE: CEBPA, CTCF, FOXA1, GATA2, HNF4A, STAT1 [PAZAR, DoRothEA confidence D]